Organism: Punica granatum
Source: MapMan bin assignment (PLAZA 5.0)

Genes assigned to this bin (1):
- PGR119G1018

MapMan bin: Vesicle trafficking > endocytic trafficking > ESCRT-mediated sorting > VPS4-VTA1 ESCRT-disassembly complex > ATPase component VPS4/SKD1
Identifier: 22.4.1.4.1
Parent bin: Vesicle trafficking > endocytic trafficking > ESCRT-mediated sorting > VPS4-VTA1 ESCRT-disassembly complex
